One subsystem of EMBL GEMs Salinimicrobium xinjiangense DSM 19287, a genome-scale metabolic model of Salinimicrobium xinjiangense DSM 19287: 6 reactions and 7 genes.
The model file names no subsystems; reactions are grouped by the subsystem or pathway that their identifiers have in BiGG, VMH, KEGG or MetaCyc, so a group may be only a fragment of its pathway.

reaction | equation | compartment | EC | gene rule | PMID
Nicotinate-mononucleotide adenylyltransferase | ATP + Deamino-NAD+ + L-Glutamine + H2O -> AMP + L-Glutamate + H+ + Nicotinamide adenine dinucleotide + Diphosphate | cytosol | 6.3.5.1 | WP_029037194.1 | -
Nicotinamide ribonucleotide phosphohydrolase | H2O + NMN -> Phosphate + N Ribosylnicotinamide C11H15N2O5 | cytosol | 3.1.3.5 | WP_029036275.1 or WP_029037443.1 or WP_029037786.1 or WP_029038465.1 | -
Purine nucleoside phosphorylase | Phosphate + N Ribosylnicotinamide C11H15N2O5 <-> H+ + Nicotinamide + Alpha-D-Ribose 1-phosphate | cytosol | 2.4.2.1 | WP_029035903.1 or WP_029036638.1 | -
Nucleotide phosphatase | H+ + Nicotinate + Alpha-D-Ribose 1-phosphate -> Phosphate + Nicotinate D-ribonucleoside | cytosol | 2.4.2.1 | WP_029036638.1 | -
Nicotinate D-ribonucleotide synthase (ATP) | ATP + Nicotinate D-ribonucleoside -> ADP + H+ + Nicotinate D-ribonucleotide | cytosol | 2.7.1.173 | WP_029037443.1 or WP_029038465.1 | -
5'-nucleotidase | H2O + Nicotinate D-ribonucleotide -> Phosphate + Nicotinate D-ribonucleoside | cytosol | 3.1.3.5 | WP_029036275.1 or WP_029037786.1 | -

Genes: WP_029037194.1, WP_029037443.1, WP_029038465.1, WP_029036275.1, WP_029037786.1, WP_029036638.1, WP_029035903.1

Subsystem: NAD Metabolism